Pathway: Limonene and pinene degradation - Candidatus Nanopelagicus hibericus
KEGG pathway nhi00903
Organism: Candidatus Nanopelagicus hibericus (Prokaryotes > Bacteria > Actinomycetota > Nanopelagicus)
Derived from the reference map by orthology, which does not show that the pathway is active here.
Only part of this genome's gene assignments is listed here.
Class: Metabolism > Metabolism of terpenoids and polyketides

[Reactions]
* Perillyl aldehyde => Perillic acid. Perillyl aldehyde + H2O + NAD+ <=> Perillic acid + NADH + H+ (R06366, EC 1.2.1.3). Catalysed by aldehyde dehydrogenase (NAD+): B1s21160_00985.
